Heme O biosynthesis in Acinetobacter bouvetii DSM 14964 = CIP 107468

Class: Porphyrin-containing compound metabolism. Proteins placed by automatic annotation (unreviewed entries).

Sub-pathway: heme O from protoheme
Step 1 of 1: heme o synthase (EC 2.5.1.141). Genes: cyoE (F941_01305, N9DKL8)
  heme b + (2E,6E)-farnesyl diphosphate + H2O = Fe(II)-heme o + diphosphate [RHEA:28070]
